Organism: Natranaeroarchaeum sulfidigenes. Proteins placed by automatic annotation (unreviewed entries).

Sub-pathway: protein N(6)-(lipoyl)lysine from octanoyl-[acyl-carrier-protein]
Step 2 of 2: lipoyl synthase (EC 2.8.1.8). Genes: lipA (AArcS_0208, A0A897MR08)
  [[Fe-S] cluster scaffold protein carrying a second [4Fe-4S](2+) cluster] + N(6)-octanoyl-L-lysyl-[protein] + 2 oxidized [2Fe-2S]-[ferredoxin] + 2 S-adenosyl-L-methionine + 4 H(+) = [[Fe-S] cluster scaffold protein] + N(6)-[(R)-dihydrolipoyl]-L-lysyl-[protein] + 4 Fe(3+) + 2 hydrogen sulfide + 2 5'-deoxyadenosine + 2 L-methionine + 2 reduced [2Fe-2S]-[ferredoxin] [RHEA:16585]

Pathway: protein lipoylation via endogenous pathway (protein modification) in Natranaeroarchaeum sulfidigenes.
